Lysine biosynthesis - Treponema pedis
KEGG pathway tped00300
Organism: Treponema pedis (Prokaryotes > Bacteria > Spirochaetota > Treponema)
Projected from a reference pathway through KEGG orthologs, so not all of it need apply to this organism.
Class: Metabolism > Amino acid metabolism

[Reactions]
- N-Succinyl-LL-2,6-diaminoheptanedioate => LL-2,6-Diaminoheptanedioate. N-Succinyl-LL-2,6-diaminoheptanedioate + H2O <=> Succinate + LL-2,6-Diaminoheptanedioate (R02734, EC 3.5.1.18). Catalysed by succinyl-diaminopimelate desuccinylase: TPE_0035.
- meso-2,6-Diaminoheptanedioate => UDP-N-acetylmuramoyl-L-alanyl-gamma-D-glutamyl-meso-2,6-diaminopimelate. ATP + UDP-N-acetylmuramoyl-L-alanyl-D-glutamate + meso-2,6-Diaminoheptanedioate <=> ADP + Orthophosphate + UDP-N-acetylmuramoyl-L-alanyl-gamma-D-glutamyl-meso-2,6-diaminopimelate (R02788, EC 6.3.2.13). Catalysed by UDP-N-acetylmuramoyl-L-alanyl-D-glutamate--2,6-diaminopimelate ligase: TPE_0889.
- UDP-N-acetylmuramoyl-L-alanyl-gamma-D-glutamyl-meso-2,6-diaminopimelate => UDP-N-acetylmuramoyl-L-alanyl-D-glutamyl-6-carboxy-L-lysyl-D-alanyl-D-alanine. ATP + UDP-N-acetylmuramoyl-L-alanyl-gamma-D-glutamyl-meso-2,6-diaminopimelate + D-Alanyl-D-alanine <=> ADP + Orthophosphate + UDP-N-acetylmuramoyl-L-alanyl-D-glutamyl-6-carboxy-L-lysyl-D-alanyl-D-alanine (R04617, EC 6.3.2.10). Catalysed by UDP-N-acetylmuramoyl-tripeptide--D-alanyl-D-alanine ligase: murF (TPE_2122).
